Organism: Solanum lycopersicum
Source: MapMan bin assignment (PLAZA 5.0)

Genes assigned to this bin (1):
- LOC101245302 (protein TIC 62, chloroplastic)

MapMan bin: Protein translocation > chloroplast > inner envelope TIC translocation system > redox regulon complex > component Tic62
Identifier: 23.1.3.5.3
Parent bin: Protein translocation > chloroplast > inner envelope TIC translocation system > redox regulon complex
